One subsystem of EMBL GEMs Derxia gummosa DSM 723, a genome-scale metabolic model of Derxia gummosa DSM 723: 4 reactions and 5 genes.
The model file names no subsystems; reactions are grouped by the subsystem or pathway that their identifiers have in BiGG, VMH, KEGG or MetaCyc, so a group may be only a fragment of its pathway.

- Adenosine 5'-phosphosulfate + Reduced thioredoxin => AMP + 2 H+ + Sulfite + Oxidized thioredoxin in the cytosol. Adenosine 5'-phosphosulfate reductase; (EC 1.8.4.10), encoded by WP_028310337.1.
- 5 H+ + 3 NADPH + Sulfite => 3 H2O + Hydrogen sulfide + 3 NADP+ in the cytosol. Sulfite reductase (NADPH2) (EC 1.8.1.2), encoded by WP_028310339.1 and WP_051378663.1.
- Reduced FMN + O2 + Taurine => Aminoacetaldehyde + FMN + H+ + H2O + Sulfite in the cytosol. FMNH2 dependent monooxygenase, encoded by WP_028311162.1.
- Aminoacetaldehyde + H2O + NAD+ => Glycine + 2 H+ + NADH in the cytosol. Aminoacetaldehyde oxidation, encoded by WP_028310075.1.

Subsystem: Sulfur metabolism